Protein ubiquitination in Temnothorax longispinosus

Class: Protein modification. Proteins placed by automatic annotation (unreviewed entries).

Other members. Genes: DBV15_00995 (A0A4S2JBH3), DBV15_08898 (A0A4S2JHZ6), DBV15_11323 (A0A4S2JM40), DBV15_05846 (A0A4S2JMG5), DBV15_02943 (A0A4S2JP74), DBV15_00455 (A0A4S2JPY5), DBV15_00451 (A0A4S2JQM6), DBV15_00447 (A0A4S2JUR0), DBV15_02345 (A0A4S2JWG9), DBV15_09803 (A0A4S2K1R7), DBV15_11936 (A0A4S2K8S0), DBV15_09895 (A0A4S2KBB5), DBV15_06857 (A0A4S2KCH3), DBV15_03042 (A0A4S2KCK0), DBV15_04701 (A0A4S2KD08), DBV15_00171 (A0A4S2KDN7), DBV15_00008 (A0A4S2KDV4), DBV15_08879 (A0A4S2KES0), DBV15_00151 (A0A4S2KHU0), DBV15_03109 (A0A4S2KIG0), DBV15_03587 (A0A4S2KKR8), DBV15_04255 (A0A4S2KL99), DBV15_03374 (A0A4S2KLT4), DBV15_11494 (A0A4S2KQS2), DBV15_10269 (A0A4S2KRA8), DBV15_02532 (A0A4S2KSI4), DBV15_00690 (A0A4S2KSQ5), DBV15_00716 (A0A4S2KSW8), DBV15_05130 (A0A4S2KUK2), DBV15_08200 (A0A4S2KW46), DBV15_05297 (A0A4S2KXS4), DBV15_11080 (A0A4S2L266), DBV15_09523 (A0A4S2LAI2), DBV15_00450 (A0A4V3S7Q1), DBV15_00441 (A0A4V3S7S8), DBV15_00453 (A0A4V3S7T4)
